N-acetylneuraminate degradation in Vagococcus coleopterorum

Class: Amino-sugar metabolism. Proteins placed by automatic annotation (unreviewed entries).

Sub-pathway: D-fructose 6-phosphate from N-acetylneuraminate
Step 3 of 5: N-acylglucosamine-6-phosphate 2-epimerase (EC 5.1.3.9). Genes: nanE (G7081_06795, A0A6G8ANY6)
  an N-acyl-D-glucosamine 6-phosphate = an N-acyl-D-mannosamine 6-phosphate [RHEA:23932]
Step 5 of 5: glucosamine-6-phosphate deaminase (EC 3.5.99.6). Genes: nagB (G7081_04570, A0A6G8AN39)
  alpha-D-glucosamine 6-phosphate + H2O = beta-D-fructose 6-phosphate + NH4(+) [RHEA:12172]
